Organism: Brassica rapa FPsc
Source: Brapa_FPscCyc table of 20180702 (computationally predicted pathway/genome database)

Reaction steps:
1. an octanoyl-[acp] + a [lipoyl-carrier protein]-L-lysine => a [lipoyl-carrier protein] N6-octanoyl-L-lysine + a soluble [acyl-carrier protein] + H+ (EC 2.3.1.181)
   enzyme: octanoyl transferase, encoded by Brara.A00654, Brara.H01376, Brara.H03038, Brara.J00278
2. 2 S-adenosyl-L-methionine + a [lipoyl-carrier protein] N6-octanoyl-L-lysine + an [Fe-S] cluster scaffold protein carrying a [4Fe-4S]+2 cluster + 6 H+ + 2 reduced ferredoxin [iron-sulfur] cluster => a [lipoyl-carrier protein]-N6-[(R)-dihydrolipoyl]-L-lysine + 2 5'-deoxyadenosine + 2 L-methionine + an [Fe-S] cluster scaffold protein + 2 S2- + 4 Fe2+ + 2 oxidized ferredoxin [iron-sulfur] cluster (EC 2.8.1.8)
   enzyme: lipoyl synthase, encoded by Brara.B00286, Brara.C00353, Brara.I04681

Genes (7): Brara.A00654, Brara.H01376, Brara.H03038, Brara.J00278, Brara.B00286, Brara.C00353, Brara.I04681

This is the pathway lipoate biosynthesis and incorporation I

Identifier: PWY0-501
Pathway class: Lipoate Biosynthesis and Salvage
Linked pathways: an octanoyl-[acp] -> palmitate biosynthesis II (bacteria and plants); an octanoyl-[acp] -> palmitate biosynthesis II (bacteria and plants)
Evidence in the reference record: experimental

Summary (from the reference record of this pathway):
In Arabidopsis, elements of the pathway for lipoate biosynthesis appear to be present in both chloroplasts and mitochondria [PMID 12062419]. Lipoate synthase is found in both of these organelles [PMID 9808738, 12062419]. There is also evidence that octanoyl-ACP is produced in spinach [PMID 1988450] and pea [PMID 10671542].
